Pathway: Indole alkaloid biosynthesis - Arabidopsis lyrata (lyrate rockcress)
KEGG pathway aly00901
Organism: Arabidopsis lyrata (lyrate rockcress) (Eukaryotes > Plants > Eudicots > Mustard family)
Derived from the reference map by orthology, which does not show that the pathway is active here.
Class: Metabolism > Biosynthesis of other secondary metabolites

[Reactions]
* Vindoline + Catharanthine <=> 3',4'-Anhydrovinblastine (R05858). Catalysed by peroxidase PRX1: 9324906.
* L-Tryptophan => Tryptamine. L-Tryptophan <=> Tryptamine + CO2 (R00685, EC 4.1.1.105, 4.1.1.28). Catalysed by aromatic-L-amino-acid/L-tryptophan decarboxylase: 9322341.
* Tryptamine + Secologanin => 3-alpha(S)-Strictosidine. 3-alpha(S)-Strictosidine + H2O <=> Tryptamine + Secologanin (R03738, EC 3.5.99.13). Catalysed by strictosidine synthase: 9323583, 9325020, 9325021.

[Compounds on the reference map, across all species]
D-Glucose; L-Tryptophan; Tryptamine; Deacetylvindoline; Vindoline; Vomilenine; Secologanin; Raucaffricine; (19E)-Geissoschizine; Desacetoxyvindoline; Strictosidine aglycone; 3-alpha(S)-Strictosidine; 4,21-Dehydrogeissoschizine; 4-(3-Methylbut-2-enyl)-L-tryptophan; 16-Methoxy-2,3-dihydro-3-hydroxytabersonine; Elymoclavine; Strychnine; Physostigmine; Harmaline; Harmine; Ajmaline; Vinblastine; Vincristine; Lysergic acid; Ergotamine; Psilocybin; Psilocin; Agroclavine; Ajmalicine; Akuammicine; Alstonine; Brucine; Calligonine; Catharanthine; Chanoclavine-I; Harman; Sarpagine; Serpentine; Tetrahydroharmine; Tabersonine; Polyneuridine aldehyde; 16-Epivellosimine; Vellosimine; 10-Deoxysarpagine; 3',4'-Anhydrovinblastine; 19-Hydroxytabersonine; 16-Hydroxytabersonine; 16-Methoxytabersonine; Lochnericine; Horhammericine; Dialdehyde; 4,21-Dehydrocorynantheine aldehyde; Cathenamine; 19-epi-Cathenamine; Tetrahydroalstonine; 19-epi-Ajmalicine; Stemmadenine; Minovincinine; Echitovenine; Vinorine; 1,2-Dihydrovomilenine; 17-O-Acetylnorajmaline; Norajmaline; Lochnerinine; 17-O-Acetylajmaline; Chanoclavine-I aldehyde; Festuclavine; 6,8-Dimethyl-6,7-didehydroergoline; 4-Dimethylallyl-L-abrine; Fumigaclavine A; Fumigaclavine B; Fumigaclavine C; 6,8-Dimethyl-6,7,8,9-tetradehydroergoline; (3R)-3-Hydroxy-16-methoxy-1,2-didehydro-2,3-dihydrotabersonine; (3R)-3-Hydroxy-2,3-dihydrotabersonine; (3R)-3-Hydroxy-1,2-didehydro-2,3-dihydrotabersonine; 4-Hydroxytryptamine; 4-Hydroxy-L-tryptophan; Norbaeocystin; Baeocystin; Dihydrochanoclavine-I aldehyde; Paspalic acid; Rhazimal; 17-Dehydropreakuammicine; Norfluorocurarine; 18-Hydroxynorfluorocurarine; Wieland-Gumlich aldehyde; Diaboline; Prestrychnine; Isostrychnine; 10-Hydroxystrychnine; beta-Colubrine; 11-Demethylbrucine; Stemmadenine acetate; Precondylocarpine acetate; Dihydroprecondylocarpine acetate; 3,17-Didehydrostemmadenine; 17-Dehydrostemmadenine; 4-Methylajmaline; Rhazimol; Akuammiline; Dehydrosecodine; 17-Dehydropreakuammicine hydrate; (20S)-19,20-Dihydrovomilenine

[Related pathways]
* Phenylalanine, tyrosine and tryptophan biosynthesis; Monoterpenoid biosynthesis
